Organism: Triticum aestivum
Source: MapMan bin assignment (PLAZA 5.0)

Genes assigned to this bin (3):
- LOC123093856 (phosphoglucan phosphatase DSP4, amyloplastic)
- LOC123099076 (phosphoglucan phosphatase DSP4, amyloplastic)
- LOC123106032 (phosphoglucan phosphatase DSP4, amyloplastic)

MapMan bin: Carbohydrate metabolism > starch metabolism > degradation > dephosphorylation > phosphoglucan phosphatase (SEX4)
Identifier: 3.2.3.2.1
Parent bin: Carbohydrate metabolism > starch metabolism > degradation > dephosphorylation
